Organism: Ceratophyllum demersum
Source: MapMan bin assignment (PLAZA 5.0)

Genes assigned to this bin (1):
- CDE04G3552

MapMan bin: Photosynthesis > photophosphorylation > chlororespiration > non-heme diiron quinol oxidase (PTOX)
Identifier: 1.1.8.2
Parent bin: Photosynthesis > photophosphorylation > chlororespiration
